Organism: Durio zibethinus
Source: MapMan bin assignment (PLAZA 5.0)

Genes assigned to this bin (1):
- Duzib084G0978

MapMan bin: Redox homeostasis > glutathione-based redox regulation > glutathione biosynthesis > gamma-glutamyl:cysteine ligase
Identifier: 10.3.1.1
Parent bin: Redox homeostasis > glutathione-based redox regulation > glutathione biosynthesis
